# Peptidoglycan biosynthesis - Tessaracoccus lacteus
KEGG pathway tls00550
Organism: Tessaracoccus lacteus (Prokaryotes > Bacteria > Actinomycetota > Tessaracoccus)
Projected from a reference pathway through KEGG orthologs, so not all of it need apply to this organism.
Only part of this genome's gene assignments is listed here.
Class: Metabolism > Glycan biosynthesis and metabolism

Peptidoglycan is a macromolecule made of long aminosugar strands cross-linked by short peptides. It forms the cell wall in bacteria surrounding the cytoplasmic membrane. The glycan strands are typically comprised of repeating N-acetylglucosamine (GlcNAc) and N-acetylmuramic acid (MurNAc) disaccharides. Each MurNAc is linked to a peptide of three to five amino acid residues. Disaccharide subunits are first assembled on the cytoplasmic side of the bacterial membrane on a polyisoprenoid anchor (lipid I and II). Polymerization of disaccharide subunits by transglycosylases and cross-linking of glycan strands by transpeptidases occur on the other side of the membrane. Bacterial cell wall biosynthesis inhibitors form a major class of antibiotics.

Reactions
  UDP-N-acetylmuramate => UDP-N-acetylmuramoyl-L-alanine. ATP + UDP-N-acetylmuramate + L-Alanine <=> ADP + Orthophosphate + UDP-N-acetylmuramoyl-L-alanine (R03193, EC 6.3.2.8). Catalysed by UDP-N-acetylmuramate--alanine ligase: murC (QH948_04675).
  UDP-N-acetylmuramoyl-L-alanine => UDP-N-acetylmuramoyl-L-alanyl-D-glutamate. ATP + UDP-N-acetylmuramoyl-L-alanine + D-Glutamate <=> ADP + Orthophosphate + UDP-N-acetylmuramoyl-L-alanyl-D-glutamate (R02783, EC 6.3.2.9). Catalysed by UDP-N-acetylmuramoylalanine--D-glutamate ligase: murD (QH948_04660).
  UDP-N-acetylmuramoyl-L-alanyl-gamma-D-glutamyl-L-lysine + D-Alanyl-D-alanine => UDPMurNAc(oyl-L-Ala-D-gamma-Glu-L-Lys-D-Ala-D-Ala). ATP + UDP-N-acetylmuramoyl-L-alanyl-gamma-D-glutamyl-L-lysine + D-Alanyl-D-alanine <=> ADP + Orthophosphate + UDPMurNAc(oyl-L-Ala-D-gamma-Glu-L-Lys-D-Ala-D-Ala) (R04573, EC 6.3.2.10). Catalysed by UDP-N-acetylmuramoyl-tripeptide--D-alanyl-D-alanine ligase: murF (QH948_04650).
  UDPMurNAc(oyl-L-Ala-D-gamma-Glu-L-Lys-D-Ala-D-Ala) + di-trans,poly-cis-Undecaprenyl phosphate => MurAc(oyl-L-Ala-D-gamma-Glu-L-Lys-D-Ala-D-Ala)-diphospho-undecaprenol. UDPMurNAc(oyl-L-Ala-D-gamma-Glu-L-Lys-D-Ala-D-Ala) + di-trans,poly-cis-Undecaprenyl phosphate <=> UMP + MurAc(oyl-L-Ala-D-gamma-Glu-L-Lys-D-Ala-D-Ala)-diphospho-undecaprenol (R05629, EC 2.7.8.13). Catalysed by phospho-N-acetylmuramoyl-pentapeptide-transferase: mraY (QH948_04655).
  MurAc(oyl-L-Ala-D-gamma-Glu-L-Lys-D-Ala-D-Ala)-diphospho-undecaprenol => Undecaprenyl-diphospho-N-acetylmuramoyl-(N-acetylglucosamine)-L-alanyl-gamma-D-glutamyl-L-lysyl-D-alanyl-D-alanine. MurAc(oyl-L-Ala-D-gamma-Glu-L-Lys-D-Ala-D-Ala)-diphospho-undecaprenol + UDP-N-acetyl-alpha-D-glucosamine <=> Undecaprenyl-diphospho-N-acetylmuramoyl-(N-acetylglucosamine)-L-alanyl-gamma-D-glutamyl-L-lysyl-D-alanyl-D-alanine + UDP (R05662, EC 2.4.1.227). Catalysed by UDP-N-acetylglucosamine--N-acetylmuramyl-(pentapeptide) pyrophosphoryl-undecaprenol N-acetylglucosamine transferase: murG (QH948_04670).
  UDP-N-acetylmuramoyl-L-alanyl-gamma-D-glutamyl-meso-2,6-diaminopimelate + D-Alanyl-D-alanine => UDP-N-acetylmuramoyl-L-alanyl-D-glutamyl-6-carboxy-L-lysyl-D-alanyl-D-alanine. ATP + UDP-N-acetylmuramoyl-L-alanyl-gamma-D-glutamyl-meso-2,6-diaminopimelate + D-Alanyl-D-alanine <=> ADP + Orthophosphate + UDP-N-acetylmuramoyl-L-alanyl-D-glutamyl-6-carboxy-L-lysyl-D-alanyl-D-alanine (R04617, EC 6.3.2.10). Catalysed by UDP-N-acetylmuramoyl-tripeptide--D-alanyl-D-alanine ligase: murF.
  UDP-N-acetylmuramoyl-L-alanyl-D-glutamyl-6-carboxy-L-lysyl-D-alanyl-D-alanine + di-trans,poly-cis-Undecaprenyl phosphate => Undecaprenyl-diphospho-N-acetylmuramoyl-L-alanyl-D-glutamyl-meso-2,6-diaminopimeloyl-D-alanyl-D-alanine. UDP-N-acetylmuramoyl-L-alanyl-D-glutamyl-6-carboxy-L-lysyl-D-alanyl-D-alanine + di-trans,poly-cis-Undecaprenyl phosphate <=> UMP + Undecaprenyl-diphospho-N-acetylmuramoyl-L-alanyl-D-glutamyl-meso-2,6-diaminopimeloyl-D-alanyl-D-alanine (R05630, EC 2.7.8.13). Catalysed by phospho-N-acetylmuramoyl-pentapeptide-transferase: mraY.
  Undecaprenyl-diphospho-N-acetylmuramoyl-L-alanyl-D-glutamyl-meso-2,6-diaminopimeloyl-D-alanyl-D-alanine => Undecaprenyl-diphospho-N-acetylmuramoyl-(N-acetylglucosamine)-L-alanyl-D-glutamyl-meso-2,6-diaminopimeloyl-D-alanyl-D-alanine. Undecaprenyl-diphospho-N-acetylmuramoyl-L-alanyl-D-glutamyl-meso-2,6-diaminopimeloyl-D-alanyl-D-alanine + UDP-N-acetyl-alpha-D-glucosamine <=> Undecaprenyl-diphospho-N-acetylmuramoyl-(N-acetylglucosamine)-L-alanyl-D-glutamyl-meso-2,6-diaminopimeloyl-D-alanyl-D-alanine + UDP (R05032, EC 2.4.1.227). Catalysed by UDP-N-acetylglucosamine--N-acetylmuramyl-(pentapeptide) pyrophosphoryl-undecaprenol N-acetylglucosamine transferase: murG.

Other genes on the map
  QH948_01690: FtsW/RodA/SpoVE family cell cycle protein [K03588; EC 2.4.99.28]
  ftsW (QH948_04665): (GenBank) putative lipid II flippase FtsW [K03588; EC 2.4.99.28]
